Protein glycosylation in Altericroceibacterium indicum

Class: Protein modification. Proteins placed by automatic annotation (unreviewed entries).

Other members. Genes: GRI39_12160 (A0A845ABN5)
